Glutathione metabolism in Cutibacterium acnes ERR2221336
Subsystem of AGORA2 Cutibacterium acnes ERR2221336, a genome-scale metabolic model of Cutibacterium acnes ERR2221336, version 2.01. It holds 4 reactions and 4 genes.

reaction | equation | compartment | EC | gene rule | PMID
Alanyl Aminopeptidase (Cys-Gly) | L-cysteinylglycine + H2O → L-cysteine + Glycine | cytosol | 3.4.11.1, 3.4.11.2, 3.4.11.23, 3.4.13.-, 3.4.13.18 | (ERR2221336.contigs.RAST.CDS.2312 or ERR2221336.contigs.RAST.CDS.690) or ERR2221336.contigs.RAST.CDS.2268 or ERR2221336.contigs.RAST.CDS.253 or ERR2221336.contigs.RAST.CDS.253 | -
Gamma-Glutamylcysteine Synthetase | ATP + L-cysteine + L-glutamate → ADP + gamma-L-Glutamyl-L-cysteine + H+ + phosphate | cytosol | 6.3.2.2 | - | -
Glutathione Synthetase | ATP + gamma-L-Glutamyl-L-cysteine + Glycine → ADP + Reduced glutathione + H+ + phosphate | cytosol | 6.3.2.3 | - | -
Gamma-glutamyltransferase | L-cysteinylglycine + L-glutamate → Reduced glutathione + H2O | cytosol | 2.3.2.2 | - | -

Genes: ERR2221336.contigs.RAST.CDS.2312, ERR2221336.contigs.RAST.CDS.690, ERR2221336.contigs.RAST.CDS.2268, ERR2221336.contigs.RAST.CDS.253